# Benzoate degradation - Burkholderia vietnamiensis G4
KEGG pathway bvi00362
Organism: Burkholderia vietnamiensis G4 (Prokaryotes > Bacteria > Betaproteobacteria > Burkholderia)
Projected from a reference pathway through KEGG orthologs, so not all of it need apply to this organism.
Class: Metabolism > Xenobiotics biodegradation and metabolism

[Catechol meta-cleavage, catechol => acetyl-CoA / 4-methylcatechol => propanoyl-CoA (module M00569, complete in this genome)]
Step 1: Catechol => 2-Hydroxymuconate semialdehyde. Catechol + Oxygen <=> 2-Hydroxymuconate semialdehyde (R00816, EC 1.13.11.2). Catalysed by catechol 2,3-dioxygenase: Bcep1808_7600; catechol 2,3-dioxygenase: Bcep1808_5586.
Step 2: 2-Hydroxymuconate semialdehyde => 2-Hydroxymuconate. 2-Hydroxymuconate semialdehyde + NAD+ + H2O <=> 2-Hydroxymuconate + NADH + H+ (R02762, EC 1.2.1.85). Catalysed by aminomuconate-semialdehyde/2-hydroxymuconate-6-semialdehyde dehydrogenase: Bcep1808_7602.
Step 3: 2-Hydroxymuconate <=> gamma-Oxalocrotonate (R03966, EC 5.3.2.6). Catalysed by 4-oxalocrotonate tautomerase: Bcep1808_4282, Bcep1808_7607, Bcep1808_4231.
Step 4: gamma-Oxalocrotonate => 2-Hydroxy-2,4-pentadienoate. gamma-Oxalocrotonate <=> 2-Hydroxy-2,4-pentadienoate + CO2 (R02602, EC 4.1.1.77). Catalysed by 2-oxo-3-hexenedioate decarboxylase: Bcep1808_7606.
- Alternative to steps 2-4: 2-Hydroxymuconate semialdehyde => 2-Hydroxy-2,4-pentadienoate. 2-Hydroxy-2,4-pentadienoate + Formate <=> 2-Hydroxymuconate semialdehyde + H2O (R02604, EC 3.7.1.9). Catalysed by 2-hydroxymuconate-semialdehyde hydrolase: Bcep1808_7611.
Step 5: 2-Hydroxy-2,4-pentadienoate => 4-Hydroxy-2-oxopentanoate. 2-Hydroxy-2,4-pentadienoate + H2O <=> 4-Hydroxy-2-oxopentanoate (R02601, EC 4.2.1.80). Catalysed by 2-keto-4-pentenoate hydratase: Bcep1808_5386; 2-oxopent-4-enoate/cis-2-oxohex-4-enoate hydratase: Bcep1808_7603.
Step 6: 4-Hydroxy-2-oxopentanoate => Pyruvate + Acetaldehyde. Acetaldehyde + Pyruvate <=> 4-Hydroxy-2-oxopentanoate (R00750, EC 4.1.3.39). Catalysed by 4-hydroxy 2-oxovalerate aldolase: Bcep1808_5384; 4-hydroxy-2-oxovalerate/4-hydroxy-2-oxohexanoate aldolase: Bcep1808_7605.
Step 7: Acetaldehyde <=> Acetyl-CoA. Acetaldehyde + CoA + NAD+ <=> Acetyl-CoA + NADH + H+ (R00228, EC 1.2.1.10). Catalysed by acetaldehyde dehydrogenase: Bcep1808_5385; acetaldehyde/propanal dehydrogenase: Bcep1808_7604.
Step 8: New starting compound: 4-Methylcatechol => 2-Hydroxy-5-methyl-cis,cis-muconic semialdehyde. 4-Methylcatechol + Oxygen <=> 2-Hydroxy-5-methyl-cis,cis-muconic semialdehyde (R05295, EC 1.13.11.2). Catalysed by catechol 2,3-dioxygenase: Bcep1808_7600; catechol 2,3-dioxygenase: Bcep1808_5586.
Step 9: 2-Hydroxy-5-methyl-cis,cis-muconic semialdehyde => 2-Hydroxy-5-methyl-cis,cis-muconate. 2-Hydroxy-5-methyl-cis,cis-muconic semialdehyde + NAD+ + H2O <=> 2-Hydroxy-5-methyl-cis,cis-muconate + NADH + H+ (R05353, EC 1.2.1.85). Catalysed by aminomuconate-semialdehyde/2-hydroxymuconate-6-semialdehyde dehydrogenase: Bcep1808_7602.
Step 10: 2-Hydroxy-5-methyl-cis,cis-muconate <=> 2-Oxo-5-methyl-cis-muconate (R05389, EC 5.3.2.6). Catalysed by 4-oxalocrotonate tautomerase: Bcep1808_4282, Bcep1808_7607, Bcep1808_4231.
Step 11: 2-Oxo-5-methyl-cis-muconate => 2-Hydroxy-cis-hex-2,4-dienoate. 2-Oxo-5-methyl-cis-muconate <=> 2-Hydroxy-cis-hex-2,4-dienoate + CO2 (R05374, EC 4.1.1.77). Catalysed by 2-oxo-3-hexenedioate decarboxylase: Bcep1808_7606.
- Alternative to steps 9-11: 2-Hydroxy-5-methyl-cis,cis-muconic semialdehyde => 2-Hydroxy-cis-hex-2,4-dienoate. 2-Hydroxy-5-methyl-cis,cis-muconic semialdehyde + H2O <=> Formate + 2-Hydroxy-cis-hex-2,4-dienoate (R05865, EC 3.7.1.9). Catalysed by 2-hydroxymuconate-semialdehyde hydrolase: Bcep1808_7611.
Step 12: 2-Hydroxy-cis-hex-2,4-dienoate => 4-Hydroxy-2-oxohexanoic acid. 2-Hydroxy-cis-hex-2,4-dienoate + H2O <=> 4-Hydroxy-2-oxohexanoic acid (R05864, EC 4.2.1.132). Catalysed by 2-oxopent-4-enoate/cis-2-oxohex-4-enoate hydratase: Bcep1808_7603.
Step 13: 4-Hydroxy-2-oxohexanoic acid => Pyruvate + Propanal. Propanal + Pyruvate <=> 4-Hydroxy-2-oxohexanoic acid (R05298, EC 4.1.3.43). Catalysed by 4-hydroxy-2-oxovalerate/4-hydroxy-2-oxohexanoate aldolase: Bcep1808_7605.
Step 14: Propanal => Propanoyl-CoA. Propanal + NAD+ + CoA <=> Propanoyl-CoA + NADH + H+ (R09097, EC 1.2.1.87). Catalysed by acetaldehyde/propanal dehydrogenase: Bcep1808_7604.

[Catechol ortho-cleavage, catechol => 3-oxoadipate (module M00568, complete in this genome)]
Step 1: Catechol => cis,cis-Muconate. Catechol + Oxygen <=> cis,cis-Muconate (R00817, EC 1.13.11.1). Catalysed by catechol 1,2-dioxygenase: Bcep1808_5824, Bcep1808_4158.
Step 2: cis,cis-Muconate <=> (S)-5-Oxo-2,5-dihydrofuran-2-acetate (R06989, EC 5.5.1.1). Catalysed by muconate cycloisomerase: Bcep1808_4159.
Step 3: (S)-5-Oxo-2,5-dihydrofuran-2-acetate <=> 2-Oxo-2,3-dihydrofuran-5-acetate (R06990, EC 5.3.3.4). Catalysed by muconolactone D-isomerase: Bcep1808_4157.
Step 4: 2-Oxo-2,3-dihydrofuran-5-acetate => 3-Oxoadipate. 2-Oxo-2,3-dihydrofuran-5-acetate + H2O <=> 3-Oxoadipate (R02991, EC 3.1.1.24). Catalysed by 3-oxoadipate enol-lactonase: Bcep1808_3740, Bcep1808_5412.

[Benzene degradation, benzene => catechol (module M00548, complete in this genome)]
Step 1: Benzene => Phenol. Benzene + Oxygen + NADH + H+ <=> Phenol + NAD+ + H2O (R10042, EC 1.14.13.244). Catalysed by phenol/toluene 2-monooxygenase (NADH) P3/A3: Bcep1808_7596; phenol/toluene 2-monooxygenase (NADH) P1/A1: Bcep1808_7594; phenol/toluene 2-monooxygenase (NADH) P2/A2: Bcep1808_7595; phenol/toluene 2-monooxygenase (NADH) P4/A4: Bcep1808_7597; phenol/toluene 2-monooxygenase (NADH) P5/A5: Bcep1808_7598; phenol/toluene 2-monooxygenase (NADH) P0/A0: Bcep1808_7593.
Step 2: Phenol => Catechol. Phenol + Oxygen + NADH + H+ <=> Catechol + NAD+ + H2O (R10043, EC 1.14.13.244). Catalysed by phenol/toluene 2-monooxygenase (NADH) P3/A3: Bcep1808_7596; phenol/toluene 2-monooxygenase (NADH) P1/A1: Bcep1808_7594; phenol/toluene 2-monooxygenase (NADH) P2/A2: Bcep1808_7595; phenol/toluene 2-monooxygenase (NADH) P4/A4: Bcep1808_7597; phenol/toluene 2-monooxygenase (NADH) P5/A5: Bcep1808_7598; phenol/toluene 2-monooxygenase (NADH) P0/A0: Bcep1808_7593.

[Further reactions]
- Cyclohexane-1-carboxylate => trans-4-Hydroxycyclohexanecarboxylate. Cyclohexane-1-carboxylate + 2 Reduced ferredoxin + Oxygen + 2 H+ <=> trans-4-Hydroxycyclohexanecarboxylate + 2 Oxidized ferredoxin + H2O (R13327, EC 1.14.15.40). Catalysed by ferredoxin, 2Fe-2S: Bcep1808_2200, Bcep1808_5988, Bcep1808_6007.
- 3-Oxoadipate => 3-Oxoadipyl-CoA. Succinyl-CoA + 3-Oxoadipate <=> Succinate + 3-Oxoadipyl-CoA (R02990, EC 2.8.3.6). Catalysed by 3-oxoadipate CoA-transferase, alpha subunit: Bcep1808_3743; 3-oxoadipate CoA-transferase, beta subunit: Bcep1808_3742.
- 3-Oxoadipyl-CoA => Succinyl-CoA + Acetyl-CoA. Succinyl-CoA + Acetyl-CoA <=> CoA + 3-Oxoadipyl-CoA (R00829, EC 2.3.1.16, 2.3.1.174). Catalysed by acetyl-CoA acyltransferase: Bcep1808_2825; 3-oxoadipyl-CoA thiolase: Bcep1808_0519, Bcep1808_3594.
- 3,4-Dihydroxybenzoate => 3-Carboxy-cis,cis-muconate. 3,4-Dihydroxybenzoate + Oxygen <=> 3-Carboxy-cis,cis-muconate (R01631, EC 1.13.11.3). Catalysed by protocatechuate 3,4-dioxygenase, alpha subunit: Bcep1808_4739; protocatechuate 3,4-dioxygenase, beta subunit: Bcep1808_4740.
- 3-Carboxy-cis,cis-muconate => 2-Carboxy-2,5-dihydro-5-oxofuran-2-acetate. 2-Carboxy-2,5-dihydro-5-oxofuran-2-acetate <=> 3-Carboxy-cis,cis-muconate (R03307, EC 5.5.1.2). Catalysed by 3-carboxy-cis,cis-muconate cycloisomerase: Bcep1808_3741.
- 2-Carboxy-2,5-dihydro-5-oxofuran-2-acetate <=> 2-Oxo-2,3-dihydrofuran-5-acetate. 2-Carboxy-2,5-dihydro-5-oxofuran-2-acetate <=> 2-Oxo-2,3-dihydrofuran-5-acetate + CO2 (R03470, EC 4.1.1.44). Catalysed by 4-carboxymuconolactone decarboxylase: Bcep1808_3739, Bcep1808_4092, Bcep1808_1770, Bcep1808_4650, Bcep1808_4940.
- 4-Hydroxybenzoate <=> 3,4-Dihydroxybenzoate. 4-Hydroxybenzoate + Oxygen + NADPH + H+ <=> 3,4-Dihydroxybenzoate + NADP+ + H2O (R01298, EC 1.14.13.2). Catalysed by p-hydroxybenzoate 3-monooxygenase: Bcep1808_3744.
- 3-Hydroxypimeloyl-CoA => 3-Oxopimeloyl-CoA. 3-Hydroxypimeloyl-CoA + NAD+ <=> 3-Oxopimeloyl-CoA + NADH + H+ (R05305, EC 1.1.1.35). Catalysed by 3-hydroxyacyl-CoA dehydrogenase: Bcep1808_1838, Bcep1808_2826, Bcep1808_2976.
- 3-Oxopimeloyl-CoA => Glutaryl-CoA. 3-Oxopimeloyl-CoA + CoA <=> Glutaryl-CoA + Acetyl-CoA (R05586, EC 2.3.1.16). Catalysed by acetyl-CoA acyltransferase: Bcep1808_2825.
- Glutaryl-CoA => Crotonoyl-CoA. Glutaryl-CoA + Electron-transferring flavoprotein <=> Crotonoyl-CoA + Reduced electron-transferring flavoprotein + CO2 (R02488, EC 1.3.8.6). Catalysed by glutaryl-CoA dehydrogenase: Bcep1808_0749.
- Crotonoyl-CoA => (S)-3-Hydroxybutanoyl-CoA. (S)-3-Hydroxybutanoyl-CoA <=> Crotonoyl-CoA + H2O (R03026, EC 4.2.1.17). Catalysed by enoyl-CoA hydratase: Bcep1808_0521.
- (S)-3-Hydroxybutanoyl-CoA => Acetoacetyl-CoA. (S)-3-Hydroxybutanoyl-CoA + NADP+ <=> Acetoacetyl-CoA + NADPH + H+ (R01976, EC 1.1.1.157). Catalysed by 3-hydroxybutyryl-CoA dehydrogenase: Bcep1808_5069, Bcep1808_5645.
- Acetoacetyl-CoA => Acetyl-CoA. 2 Acetyl-CoA <=> CoA + Acetoacetyl-CoA (R00238, EC 2.3.1.16, 2.3.1.9). Catalysed by acetyl-CoA C-acetyltransferase: Bcep1808_5507, Bcep1808_5644, Bcep1808_1717, Bcep1808_1836, Bcep1808_4015, Bcep1808_2877; acetyl-CoA acyltransferase: Bcep1808_2825.
- 3-Sulfocatechol => 2-Hydroxymuconate. 3-Sulfocatechol + Oxygen + H2O <=> 2-Hydroxymuconate + Sulfite (R07795, EC 1.13.11.2). Catalysed by catechol 2,3-dioxygenase: Bcep1808_7600; catechol 2,3-dioxygenase: Bcep1808_5586.
- Benzoate => (1R,6S)-1,6-Dihydroxycyclohexa-2,4-diene-1-carboxylate. Benzoate + NADH + H+ + Oxygen <=> (1R,6S)-1,6-Dihydroxycyclohexa-2,4-diene-1-carboxylate + NAD+ (R05621, EC 1.14.12.10). Catalysed by benzoate/toluate 1,2-dioxygenase subunit alpha: Bcep1808_5825; benzoate/toluate 1,2-dioxygenase subunit beta: Bcep1808_5826; benzoate/toluate 1,2-dioxygenase reductase component: Bcep1808_5827.
- (1R,6S)-1,6-Dihydroxycyclohexa-2,4-diene-1-carboxylate => Catechol. (1R,6S)-1,6-Dihydroxycyclohexa-2,4-diene-1-carboxylate + NAD+ <=> Catechol + NADH + CO2 + H+ (R00813, EC 1.3.1.25). Catalysed by dihydroxycyclohexadiene carboxylate dehydrogenase: Bcep1808_5828.
- Benzoate => (1R,6S)-1,6-Dihydroxycyclohexa-2,4-diene-1-carboxylate. Benzoate + NADPH + H+ + Oxygen <=> (1R,6S)-1,6-Dihydroxycyclohexa-2,4-diene-1-carboxylate + NADP+ (R05622, EC 1.14.12.10). Catalysed by benzoate/toluate 1,2-dioxygenase subunit alpha: Bcep1808_5825; benzoate/toluate 1,2-dioxygenase subunit beta: Bcep1808_5826; benzoate/toluate 1,2-dioxygenase reductase component: Bcep1808_5827.

[Modules complete in this genome]
- Benzene degradation, benzene => catechol (M00548)
- Benzoate degradation, benzoate => catechol / methylbenzoate => methylcatechol (M00551)
- Catechol ortho-cleavage, catechol => 3-oxoadipate (M00568)
- Catechol meta-cleavage, catechol => acetyl-CoA / 4-methylcatechol => propanoyl-CoA (M00569)
